CTP biosynthesis via de novo pathway in Pseudomethylobacillus aquaticus

Class: Pyrimidine metabolism. Proteins placed by automatic annotation (unreviewed entries).

Sub-pathway: UDP from UMP (UMPK route)
Step 1 of 1: UMP kinase (EC 2.7.4.22). Genes: pyrH (ED236_10570, A0A3N0UYF2)
  UMP + ATP = UDP + ADP [RHEA:24400]

Sub-pathway: CTP from UDP
Step 2 of 2: CTP synthase (glutamine hydrolyzing) (EC 6.3.4.2). Genes: pyrG (ED236_01620, A0A3N0V5W9)
  UTP + L-glutamine + ATP + H2O = CTP + L-glutamate + ADP + phosphate + 2 H(+) [RHEA:26426]
  UTP + NH4(+) + ATP = CTP + ADP + phosphate + 2 H(+) [RHEA:16597]
  L-glutamine + H2O = L-glutamate + NH4(+) [RHEA:15889]
